One subsystem of pAo_NRRL_471 (panAsp-GEM), a genome-scale metabolic model of Aspergillus oryzae: 12 reactions and 20 genes.

reaction | equation | compartment | EC | gene rule | PMID
Dihydroxyacetone kinase | ATP + glycerone → ADP + glycerone phosphate | cytoplasm | 2.7.1.29 | cluster_5936 | -
Glycerol 3-phosphate dehydrogenase | NADH + glycerone phosphate → sn-glycerol 3-phosphate + NAD(+) | cytoplasm | 1.1.1.8 | cluster_681 or cluster_84 | -
Glycerol dehydrogenase | glycerol + NAD(+) → glycerone + NADH | cytoplasm | 1.1.1.6 | cluster_11216 or cluster_13028 or cluster_13154 or cluster_7141 | -
Glycerol dehydrogenase (NADP) | glycerone + NADPH → glycerol + NADP(+) | cytoplasm | 1.1.1.72 | cluster_11862 | -
NADP-dependent alcohol dehydrogenase | glycerol + NADP(+) ⇌ D-glyceraldehyde + NADPH | cytoplasm | 1.1.1.2 | cluster_11667 or cluster_1855 | -
Glycerol dehydrogenase (NADP) | D-glyceraldehyde + NADPH → glycerol + NADP(+) | cytoplasm | 1.1.1.72 | cluster_11862 | -
Alcohol oxidase | glycerol + oxygen → D-glyceraldehyde + hydrogen peroxide | cytoplasm | 1.1.3.13 | cluster_4681 or cluster_8387 | -
NAD-dependent alcohol dehydrogenase | glycerol + NAD(+) ⇌ D-glyceraldehyde + NADH | cytoplasm | 1.1.1.1 | cluster_2497 or cluster_3742 or cluster_5076 or cluster_9989 | -
Alcohol oxidase | glycerol + oxygen → glycerone + hydrogen peroxide | cytoplasm | 1.1.3.13 | cluster_4681 or cluster_8387 | -
Glycerol kinase | ATP + glycerol → ADP + sn-glycerol 3-phosphate | cytoplasm | 2.7.1.30 | cluster_6039 | -
Glycerol-3-phosphate dehydrogenase | sn-glycerol 3-phosphate [cytoplasm] + FAD [mitochondrion] → glycerone phosphate [cytoplasm] + FADH2 [mitochondrion] | several | 1.1.99.5 | cluster_4553 or cluster_9621 | -
Glycerol 3-phosphatase | sn-glycerol 3-phosphate + H2O → glycerol + phosphate | cytoplasm | 3.1.3.21 | cluster_15435 | -

Genes: cluster_5936, cluster_11216, cluster_13028, cluster_13154, cluster_7141, cluster_11862, cluster_4681, cluster_8387, cluster_2497, cluster_3742, cluster_5076, cluster_9989, cluster_11667, cluster_1855, cluster_6039, cluster_4553, cluster_9621, cluster_681, cluster_84, cluster_15435

Subsystem: Glycerol metabolism